Pathway: Oxidative phosphorylation - Drosophila arizonae
KEGG pathway daz00190
Organism: Drosophila arizonae (Eukaryotes > Animals > Insects > Diptera)
The steps and any description are KEGG's general ones. This genome's genes are matched to them by orthology.
Class: Metabolism > Energy metabolism

Reactions
Succinate + Quinone => Fumarate + Hydroquinone. Quinone + Succinate <=> Hydroquinone + Fumarate (R02164, EC 1.3.5.1). Catalysed by succinate dehydrogenase (ubiquinone) flavoprotein subunit: SdhA (108616144); succinate dehydrogenase (ubiquinone) iron-sulfur subunit: SdhB (108617140), SdhBL (108619426); succinate dehydrogenase (ubiquinone) cytochrome b560 subunit: SdhCL (108609218), SdhC (108621837); succinate dehydrogenase (ubiquinone) membrane anchor subunit: SdhD (108621084).
Ubiquinone + NADH + H+ => Ubiquinol + NAD+. Ubiquinone + NADH + H+ + 4 H+ <=> Ubiquinol + NAD+ + 4 H+ (R11945, EC 7.1.1.2). Catalysed by NADH dehydrogenase (ubiquinone) Fe-S protein 1: ND-75 (108618668); NADH dehydrogenase (ubiquinone) Fe-S protein 2: ND-49L (108608748), ND-49 (108617899); NADH dehydrogenase (ubiquinone) Fe-S protein 3: ND-30 (108613970); NADH dehydrogenase (ubiquinone) Fe-S protein 7: 108616340; NADH dehydrogenase (ubiquinone) Fe-S protein 8: ND-23 (108613424); NADH dehydrogenase (ubiquinone) flavoprotein 1: ND-51 (108609965), ND-51L2 (108615850), ND-51L1 (108616220); NADH dehydrogenase (ubiquinone) flavoprotein 2: ND-24L (108612682), ND-24 (108619533).
Ubiquinone + Succinate <=> Ubiquinol + Fumarate (R13223, EC 1.3.5.1). Catalysed by succinate dehydrogenase (ubiquinone) flavoprotein subunit: SdhA; succinate dehydrogenase (ubiquinone) iron-sulfur subunit: SdhB, SdhBL.

Other genes on the map
ND-18 (108619014): NADH dehydrogenase [ubiquinone] iron-sulfur protein 4, mitochondrial [K03937]
ND-15 (108609767): NADH dehydrogenase [ubiquinone] iron-sulfur protein 5 [K03938]
ND-13A (108609709): NADH dehydrogenase [ubiquinone] iron-sulfur protein 6, mitochondrial [K03939]
ND-MWFE (108615554): uncharacterized protein LOC108615554 isoform X1 [K03945]
ND-B8 (108611437): NADH dehydrogenase [ubiquinone] 1 alpha subcomplex subunit 2 [K03946]
ND-13B (108612765): NADH dehydrogenase [ubiquinone] 1 alpha subcomplex subunit 5 [K03949]
ND-B14 (108615951): NADH dehydrogenase [ubiquinone] 1 alpha subcomplex subunit 6 [K03950]
ND-B14.5AL (108614621): NADH dehydrogenase [ubiquinone] 1 alpha subcomplex subunit 7 [K03951]
ND-B14.5A (108619874): NADH dehydrogenase [ubiquinone] 1 alpha subcomplex subunit 7 [K03951]
ND-19 (108616555): NADH dehydrogenase [ubiquinone] 1 alpha subcomplex subunit 8 [K03952]
ND-39 (108613494): NADH dehydrogenase [ubiquinone] 1 alpha subcomplex subunit 9, mitochondrial [K03953]
ND-42 (108613623): NADH dehydrogenase [ubiquinone] 1 alpha subcomplex subunit 10, mitochondrial [K03954]
ND-ACP (108613921): acyl carrier protein, mitochondrial isoform X1 [K03955]
ND-B14.7 (108617523): NADH dehydrogenase [ubiquinone] 1 alpha subcomplex subunit 11 [K03956]
ND-B17.2 (108611478): probable NADH dehydrogenase [ubiquinone] 1 alpha subcomplex subunit 12 [K11352]
ND-B16.6 (108619505): NADH dehydrogenase [ubiquinone] 1 alpha subcomplex subunit 13 [K11353]
ND-MNLL (108619870): NADH dehydrogenase [ubiquinone] 1 beta subcomplex subunit 1 [K03957]
108620394: NADH dehydrogenase [ubiquinone] 1 beta subcomplex subunit 2, mitochondrial-like [K03958]
ND-B12 (108617518): NADH dehydrogenase [ubiquinone] 1 beta subcomplex subunit 3 [K03959]
ND-B15 (108616292): uncharacterized protein LOC108616292 [K03960]
ND-SGDH (108613798): NADH dehydrogenase [ubiquinone] 1 beta subcomplex subunit 5, mitochondrial [K03961]
ND-B17 (108612074): uncharacterized protein LOC108612074 [K03962]
ND-B18 (108618999): NADH dehydrogenase [ubiquinone] 1 beta subcomplex subunit 7 [K03963]
ND-ASHI (108619731): NADH dehydrogenase [ubiquinone] 1 beta subcomplex subunit 8, mitochondrial [K03964]
ND-B22 (108610326): NADH dehydrogenase [ubiquinone] 1 beta subcomplex subunit 9 [K03965]
ND-PDSW (108609761): NADH dehydrogenase [ubiquinone] 1 beta subcomplex subunit 10 [K03966]
NP15.6 (108617891): NADH dehydrogenase [ubiquinone] 1 beta subcomplex subunit 11, mitochondrial [K11351]
ND-B14.5B (108610081): NADH dehydrogenase [ubiquinone] 1 subunit C2 [K03968]
RFeSP (108611959): cytochrome b-c1 complex subunit Rieske, mitochondrial [K00411; EC 7.1.1.8]
Cyt-c1 (108613356): cytochrome c1, heme protein, mitochondrial [K00413]
Cyt-c1L (108616064): cytochrome c1-2, heme protein, mitochondrial [K00413]
UQCR-C2 (108612747): cytochrome b-c1 complex subunit 2, mitochondrial [K00415]
UQCR-11 (108609321): cytochrome b-c1 complex subunit 6, mitochondrial [K00416]
UQCR-14 (108619620): cytochrome b-c1 complex subunit 7 [K00417]
UQCR-Q (108613367): cytochrome b-c1 complex subunit 8 [K00418]
ox (108616371): cytochrome b-c1 complex subunit 9 [K00419]
UQCR-6.4L (108612770): uncharacterized protein LOC108612770 [K00420]
UQCR-6.4 (108616793): uncharacterized protein LOC108616793 [K00420]
Cox10 (108611439): protoheme IX farnesyltransferase, mitochondrial isoform X1 [K02257; EC 2.5.1.141]
COX4 (108610648): cytochrome c oxidase subunit 4 isoform 1, mitochondrial [K02263]
COX4L (108619761): cytochrome c oxidase subunit 4 isoform 1, mitochondrial [K02263]
COX5BL (108609789): cytochrome c oxidase subunit 5B, mitochondrial [K02265]
COX5B (108611993): cytochrome c oxidase subunit 5B, mitochondrial [K02265]
levy (108615478): cytochrome c oxidase subunit 6A, mitochondrial [K02266]
COX6AL (108615975): cytochrome c oxidase subunit 6A, mitochondrial [K02266]
COX6B (108619109): cytochrome c oxidase subunit 6B1 isoform X1 [K02267]
COX6CL (108609876): uncharacterized protein LOC108609876 [K02268]
cype (108611185): cytochrome c oxidase subunit 6C-1 [K02268]
COX7A (108608935): cytochrome c oxidase subunit 7A, mitochondrial [K02270]
COX7AL2 (108611316): cytochrome c oxidase subunit 7A1, mitochondrial [K02270]
COX7AL (108618571): cytochrome c oxidase subunit 7A, mitochondrial [K02270]
COX7CL (108615439): cytochrome c oxidase subunit 7C, mitochondrial [K02272]
COX7C (108615440): cytochrome c oxidase subunit 7C, mitochondrial [K02272]
COX8 (108612578): uncharacterized protein LOC108612578 [K02273]
Cox11 (108611333): cytochrome c oxidase assembly protein COX11, mitochondrial [K02258]
108616843: cytochrome c oxidase assembly protein COX15 homolog [K02259; EC 1.17.99.9]
Cox17 (108619141): cytochrome c oxidase copper chaperone [K02260]
Cyt-c-p (108609839): cytochrome c-2 [K08738]
Cyt-c-d (108609840): cytochrome c-1 [K08738]
blw (108616305): ATP synthase subunit alpha, mitochondrial [K02132]
ATPsynbetaL (108612848): ATP synthase subunit beta, mitochondrial [K02133; EC 7.1.2.2]
ATPsynbeta (108617864): ATP synthase subunit beta, mitochondrial [K02133; EC 7.1.2.2]
ATPsyngamma (108616182): ATP synthase subunit gamma, mitochondrial [K02136]
ATPsyndelta (108617960): ATP synthase subunit delta, mitochondrial [K02134]
sun (108619633): ATP synthase subunit epsilon, mitochondrial isoform X1 [K02135]
ATPsynO (108609114): ATP synthase subunit O, mitochondrial [K02137]
ATPsynB (108613068): ATP synthase subunit b, mitochondrial [K02127]
ATPsynC (108621274): ATP synthase lipid-binding protein, mitochondrial [K02128]
ATPsynD (108621829): ATP synthase subunit d, mitochondrial [K02138]
ATPsynE (108621093): ATP synthase subunit e, mitochondrial [K02129]
ATPsynF (108616034): putative ATP synthase subunit f, mitochondrial [K02130]
ATPsynG (108610695): ATP synthase subunit g, mitochondrial [K02140]
ATPsynGL (108610728): ATP synthase subunit g, mitochondrial [K02140]
ATPsynCF6 (108608733): ATP synthase-coupling factor 6, mitochondrial [K02131]
108611578: V-type proton ATPase catalytic subunit A-like [K02145; EC 7.1.2.2]
Vha68-2 (108611579): V-type proton ATPase catalytic subunit A [K02145; EC 7.1.2.2]
108611845: V-type proton ATPase catalytic subunit A [K02145; EC 7.1.2.2]
Vha55 (108618721): V-type proton ATPase subunit B [K02147]
Vha44 (108616656): V-type proton ATPase subunit C isoform X1 [K02148]
Vha36-1 (108616405): V-type proton ATPase subunit D 1 [K02149]
Vha36-2 (108617653): V-type proton ATPase subunit D [K02149]
Vha36-3 (108619161): probable V-type proton ATPase subunit D 2 [K02149]
Vha26 (108621520): V-type proton ATPase subunit E [K02150]
108619413: V-type proton ATPase subunit F [K02151]
Vha14-1 (108621625): V-type proton ATPase subunit F 1 [K02151]
Vha13 (108621025): V-type proton ATPase subunit G [K02152]
VhaSFD (108609830): V-type proton ATPase subunit H isoform X1 [K02144]
Vha100-5 (108611789): V-type proton ATPase 116 kDa subunit a [K02154]
Vha100-3 (108616974): V-type proton ATPase 116 kDa subunit a [K02154]
Vha100-4 (108620777): V-type proton ATPase 116 kDa subunit a-like [K02154]
Vha100-2 (108620778): V-type proton ATPase 116 kDa subunit a-like [K02154]
Vha100-1 (108621304): V-type proton ATPase 116 kDa subunit a isoform X1 [K02154]
108611665: V-type proton ATPase 16 kDa proteolipid subunit-like [K02155]
108612401: V-type proton ATPase 16 kDa proteolipid subunit-like [K02155]
108612638: V-type proton ATPase 16 kDa proteolipid subunit-like isoform X1 [K02155]
108612718: V-type proton ATPase 16 kDa proteolipid subunit-like [K02155]
Vha16-1 (108615661): V-type proton ATPase 16 kDa proteolipid subunit [K02155]
108621216: V-type proton ATPase 21 kDa proteolipid subunit-like [K03661]
108621218: V-type proton ATPase 21 kDa proteolipid subunit [K03661]
VhaAC39-2 (108611810): probable V-type proton ATPase subunit d 2 [K02146]
VhaAC39-1 (108620011): V-type proton ATPase subunit d 1 [K02146]
VhaM9.7-d (108608839): V-type proton ATPase subunit e 2 [K02153]
VhaM9.7-c (108612522): V-type proton ATPase subunit e [K02153]
VhaM9.7-a (108612523): V-type proton ATPase subunit e 2 [K02153]
VhaM9.7-b (108612577): V-type proton ATPase subunit e [K02153]
VhaAC45 (108617412): uncharacterized protein LOC108617412 [K03662]
Nurf-38 (108617237): inorganic pyrophosphatase [K11726; EC 3.6.1.1]

Modules complete in this genome
NADH dehydrogenase (ubiquinone) Fe-S protein/flavoprotein complex, mitochondria (M00143)
Succinate dehydrogenase (ubiquinone) (M00148)
V-type ATPase, eukaryotes (M00160)
